L-histidine biosynthesis in Lacipirellula parvula

Class: Amino-acid biosynthesis. Proteins placed by automatic annotation (unreviewed entries).

Sub-pathway: L-histidine from 5-phospho-alpha-D-ribose 1-diphosphate
Step 1 of 9: ATP phosphoribosyltransferase (EC 2.4.2.17). Genes: hisG (PLANPX_1247, A0A5K7X5H2)
  1-(5-phospho-beta-D-ribosyl)-ATP + diphosphate = 5-phospho-alpha-D-ribose 1-diphosphate + ATP [RHEA:18473]
Step 2 of 9: phosphoribosyl-ATP diphosphatase (EC 3.6.1.31). Genes: hisE (PLANPX_1248, A0A5K7XBA8)
  1-(5-phospho-beta-D-ribosyl)-ATP + H2O = 1-(5-phospho-beta-D-ribosyl)-5'-AMP + diphosphate + H(+) [RHEA:22828]
Step 3 of 9: phosphoribosyl-AMP cyclohydrolase (EC 3.5.4.19); phosphoribosyl-ATP diphosphatase (EC 3.6.1.31). Genes: hisI (PLANPX_0724, A0A5K7X5L1)
  1-(5-phospho-beta-D-ribosyl)-5'-AMP + H2O = 1-(5-phospho-beta-D-ribosyl)-5-[(5-phospho-beta-D-ribosylamino)methylideneamino]imidazole-4-carboxamide [RHEA:20049]
  1-(5-phospho-beta-D-ribosyl)-ATP + H2O = 1-(5-phospho-beta-D-ribosyl)-5'-AMP + diphosphate + H(+) [RHEA:22828]
Step 4 of 9: 1-(5-phosphoribosyl)-5-[(5-phosphoribosylamino)methylideneamino]imidazole-4-carboxamide isomerase (EC 5.3.1.16). Genes: hisA (PLANPX_3709, A0A5K7XDI4)
  1-(5-phospho-beta-D-ribosyl)-5-[(5-phospho-beta-D-ribosylamino)methylideneamino]imidazole-4-carboxamide = 5-[(5-phospho-1-deoxy-D-ribulos-1-ylimino)methylamino]-1-(5-phospho-beta-D-ribosyl)imidazole-4-carboxamide [RHEA:15469]
Step 5 of 9: imidazole glycerol-phosphate synthase (EC 4.3.2.10). Genes: hisF (PLANPX_4974, A0A5K7XH42)
  5-[(5-phospho-1-deoxy-D-ribulos-1-ylimino)methylamino]-1-(5-phospho-beta-D-ribosyl)imidazole-4-carboxamide + L-glutamine = D-erythro-1-(imidazol-4-yl)glycerol 3-phosphate + 5-amino-1-(5-phospho-beta-D-ribosyl)imidazole-4-carboxamide + L-glutamate + H(+) [RHEA:24793]
Step 5 of 9: imidazole glycerol-phosphate synthase (EC 4.3.2.10); glutaminase (EC 3.5.1.2). Genes: hisH (PLANPX_3710, A0A5K7XC63)
  5-[(5-phospho-1-deoxy-D-ribulos-1-ylimino)methylamino]-1-(5-phospho-beta-D-ribosyl)imidazole-4-carboxamide + L-glutamine = D-erythro-1-(imidazol-4-yl)glycerol 3-phosphate + 5-amino-1-(5-phospho-beta-D-ribosyl)imidazole-4-carboxamide + L-glutamate + H(+) [RHEA:24793]
  L-glutamine + H2O = L-glutamate + NH4(+) [RHEA:15889]
Step 6 of 9: imidazoleglycerol-phosphate dehydratase (EC 4.2.1.19). Genes: hisB (PLANPX_4608, A0A5K7XKG3)
  D-erythro-1-(imidazol-4-yl)glycerol 3-phosphate = 3-(imidazol-4-yl)-2-oxopropyl phosphate + H2O [RHEA:11040]
Step 7 of 9: histidinol-phosphate transaminase (EC 2.6.1.9). Genes: hisC (PLANPX_3665, A0A5K7XIQ3)
  L-histidinol phosphate + 2-oxoglutarate = 3-(imidazol-4-yl)-2-oxopropyl phosphate + L-glutamate [RHEA:23744]
Step 8 of 9: histidinol-phosphatase (EC 3.1.3.15). Genes: PLANPX_3148 (A0A5K7XGX3)
  L-histidinol phosphate + H2O = L-histidinol + phosphate [RHEA:14465]
Step 9 of 9: histidinol dehydrogenase (EC 1.1.1.23). Genes: hisD (PLANPX_3666, A0A5K7XB92)
  L-histidinol + 2 NAD(+) + H2O = L-histidine + 2 NADH + 3 H(+) [RHEA:20641]

Not placed at a step:
Member: histidine--tRNA ligase (EC 6.1.1.21). Genes: hisS (PLANPX_5839, A0A5K7XJE2)
  tRNA(His) + L-histidine + ATP = L-histidyl-tRNA(His) + AMP + diphosphate + H(+) [RHEA:17313]
